Organism: Erythrobacter dokdonensis DSW-74. Proteins placed by automatic annotation (unreviewed entries).

Sub-pathway: 5,6,7,8-tetrahydrofolate from 7,8-dihydrofolate
Step 1 of 1: dihydrofolate reductase (EC 1.5.1.3). Genes: I603_1885 (A0A1A7BGX6)
  (6S)-5,6,7,8-tetrahydrofolate + NADP(+) = 7,8-dihydrofolate + NADPH + H(+) [RHEA:15009]

Not placed at a step:
Other members. Genes: I603_2231 (A0A1A7BCP8)

Pathway: tetrahydrofolate biosynthesis (cofactor biosynthesis) in Erythrobacter dokdonensis DSW-74.
